Organism: Papillibacter cinnamivorans DSM 12816. Proteins placed by automatic annotation (unreviewed entries).

Member: phosphoenolpyruvate carboxykinase (GTP) (EC 4.1.1.32). Genes: pckG (SAMN02745168_0955, A0A1W1ZCD7)
  oxaloacetate + GTP = phosphoenolpyruvate + GDP + CO2 [RHEA:10388]
Member: pyruvate, water dikinase (EC 2.7.9.2). Genes: SAMN02745168_0152 (A0A1W2CPZ4)
  pyruvate + ATP + H2O = phosphoenolpyruvate + AMP + phosphate + 2 H(+) [RHEA:11364]
Member: glucose-6-phosphate isomerase (EC 5.3.1.9). Genes: pgi (SAMN02745168_1395, A0A1W2A1C4)
  alpha-D-glucose 6-phosphate = beta-D-fructose 6-phosphate [RHEA:11816]
Member: triose-phosphate isomerase (EC 5.3.1.1). Genes: tpiA (SAMN02745168_1577, A0A1W2A7U0)
  D-glyceraldehyde 3-phosphate = dihydroxyacetone phosphate [RHEA:18585]
Member: L-serine ammonia-lyase (EC 4.3.1.17). Genes: SAMN02745168_0235 (A0A1W2CVW8)
  L-serine = pyruvate + NH4(+) [RHEA:19169]
Member: pyruvate carboxylase (EC 6.4.1.1). Genes: SAMN02745168_2393 (A0A1W2BV35)
  hydrogencarbonate + pyruvate + ATP = oxaloacetate + ADP + phosphate + H(+) [RHEA:20844]

Pathway: gluconeogenesis (carbohydrate biosynthesis) in Papillibacter cinnamivorans DSM 12816.
